MapMan bin: Cell cycle organisation > DNA replication > telomere replication > telomerase ribonucleoprotein complex > associated component POT
Species: Lotus japonicus
Database: MapMan bin assignment (PLAZA 5.0)
Identifier: 13.2.5.1.2
Parent bin: Cell cycle organisation > DNA replication > telomere replication > telomerase ribonucleoprotein complex

Genes assigned to this bin (3):
- Lj1g0000401
- Lj1g0024684
- Lj4g0021249
